Clusters of the STRING functional association network
Organism: Trichodesmium erythraeum

Mostly uncharacterized, incl. Cell-cell adhesion, and PPIC-type PPIASE domain: Tery_0323 (KEGG: ana:all2736 hypothetical protein); Tery_0676 (KEGG: ava:Ava_1264 hypothetical protein); Tery_1337 (FHA domain containing protein); Tery_1403 (PFAM: TPR repeat); Tery_1600 (KEGG: ana:all1164 hypothetical protein); Tery_2018 (PFAM: FAD dependent oxidoreductase); Tery_2245 (KEGG: ava:Ava_3631 hypothetical protein); Tery_2682 (KEGG: ava:Ava_2986 hypothetical protein); Tery_3392 (KEGG: ava:Ava_3212 hypothetical protein); Tery_3496 (KEGG: syn:slr0645 hypothetical protein); Tery_3559 (PFAM: PpiC-type peptidyl-prolyl cis-trans isomerase); Tery_3616 (PFAM: regulatory protein, Crp); Tery_4003 (Zn-dependent protease with chaperone function-like); Tery_4116 (PHA accumulation regulator DNA-binding-like)
Mixed, incl. Cell-cell adhesion, and Positive regulation of molecular function: Tery_0676 (KEGG: ava:Ava_1264 hypothetical protein); Tery_1600 (KEGG: ana:all1164 hypothetical protein); Tery_2245 (KEGG: ava:Ava_3631 hypothetical protein); Tery_2682 (KEGG: ava:Ava_2986 hypothetical protein); Tery_3496 (KEGG: syn:slr0645 hypothetical protein)
Mixed, incl. Prokaryotic N-terminal methylation motif, and Bacterial regulatory proteins, crp family: Tery_1337 (FHA domain containing protein); Tery_3392 (KEGG: ava:Ava_3212 hypothetical protein); Tery_3616 (PFAM: regulatory protein, Crp); Tery_4003 (Zn-dependent protease with chaperone function-like); Tery_4116 (PHA accumulation regulator DNA-binding-like)
Mixed, incl. Lipase activity, and Thioesterase superfamily: Tery_0643 (KEGG: ava:Ava_4219 hypothetical protein); Tery_1848 (KEGG: syn:ssr2060 hypothetical protein); Tery_2121 (KEGG: syn:sll1150 hypothetical protein); Tery_2897 (PFAM: protein of unknown function DUF1400); Tery_3442 (PFAM: lipolytic enzyme, G-D-S-L); Tery_3565 (KEGG: ana:alr3996 hypothetical protein); Tery_3743 (KEGG: syn:slr1557 hypothetical protein); Tery_4020 (KEGG: ava:Ava_2850 hypothetical protein); Tery_4064 (Thioesterase superfamily); Tery_4630 (PFAM: NAD-dependent epimerase/dehydratase 3-beta hydroxysteroid dehydr)
Mixed, incl. Thioesterase superfamily, and Domain of unknown function DUF1400: Tery_1848 (KEGG: syn:ssr2060 hypothetical protein); Tery_2121 (KEGG: syn:sll1150 hypothetical protein); Tery_2897 (PFAM: protein of unknown function DUF1400); Tery_3743 (KEGG: syn:slr1557 hypothetical protein); Tery_4064 (Thioesterase superfamily)
Mixed, incl. tRNA wobble uridine modification, and Glutamate/phenylalanine/leucine/valine/L-tryptophan dehydrogenase, C-terminal: Tery_0072 (PFAM: HEAT domain containing protein PBS lyase HEAT-like repeat); Tery_1066 (KEGG: syn:slr0554 hypothetical protein); Tery_1820 (KEGG: ana:asr0243 hypothetical protein); Tery_2195 (KEGG: ava:Ava_3523 hypothetical protein); Tery_2196 (PFAM: peptidase S8 and S53, subtilisin, kexin, sedolisin); Tery_2372 (KEGG: ana:all3530 hypothetical protein); Tery_2380 (PFAM: GTP-binding protein, HSR1-related); Tery_2404 (PFAM: protein of unknown function DUF218); Tery_2564 (PFAM: Penicillinase repressor); Tery_2565 (KEGG: ana:alr2570 hypothetical protein); Tery_2576 (KEGG: ava:Ava_0372 hypothetical protein); Tery_3788 (KEGG: ava:Ava_2786 hypothetical protein)
Mixed, incl. tRNA wobble uridine modification, and Glutamate/phenylalanine/leucine/valine/L-tryptophan dehydrogenase, C-terminal: Tery_1066 (KEGG: syn:slr0554 hypothetical protein); Tery_2372 (KEGG: ana:all3530 hypothetical protein); Tery_2380 (PFAM: GTP-binding protein, HSR1-related); Tery_2404 (PFAM: protein of unknown function DUF218); Tery_2576 (KEGG: ava:Ava_0372 hypothetical protein); Tery_3788 (KEGG: ava:Ava_2786 hypothetical protein)
Mixed, incl. Peptidase S8, subtilisin, Ser-active site, and Peptidase M48: Tery_0072 (PFAM: HEAT domain containing protein PBS lyase HEAT-like repeat); Tery_1820 (KEGG: ana:asr0243 hypothetical protein); Tery_2195 (KEGG: ava:Ava_3523 hypothetical protein); Tery_2196 (PFAM: peptidase S8 and S53, subtilisin, kexin, sedolisin); Tery_2564 (PFAM: Penicillinase repressor); Tery_2565 (KEGG: ana:alr2570 hypothetical protein)
Mixed, incl. Rad50/SbcC-type AAA domain, and Sulfate reduction: Tery_0281 (PFAM: alpha/beta hydrolase fold); Tery_0636 (KEGG: ava:Ava_B0313 hypothetical protein); Tery_0881 (PFAM: nuclease (SNase-like)); Tery_1601 (KEGG: ana:all1163 hypothetical protein); Tery_1663 (Putative transcriptional regulator, Crp/Fnr family); Tery_1931 (Conserved hypothetical protein); Tery_1932 (PFAM: phosphoadenosine phosphosulfate reductase); Tery_1933 (Conserved hypothetical protein); Tery_1942 (PFAM: helicase-like type III restriction enzyme, res subunit DEAD/DEAH); Tery_2148 (Conserved hypothetical protein); Tery_2151 (KEGG: ava:Ava_2201 hypothetical protein); Tery_2152 (KEGG: ava:Ava_2200 hypothetical protein); Tery_2289 (KEGG: ava:Ava_1245 hypothetical protein); Tery_3762 (Conserved hypothetical protein); Tery_3840 (KEGG: ana:alr4172 hypothetical protein)
Mixed, incl. Rad50/SbcC-type AAA domain, and Sulfate reduction: Tery_0636 (KEGG: ava:Ava_B0313 hypothetical protein); Tery_1601 (KEGG: ana:all1163 hypothetical protein); Tery_1931 (Conserved hypothetical protein); Tery_1932 (PFAM: phosphoadenosine phosphosulfate reductase); Tery_1942 (PFAM: helicase-like type III restriction enzyme, res subunit DEAD/DEAH); Tery_2148 (Conserved hypothetical protein); Tery_2151 (KEGG: ava:Ava_2201 hypothetical protein); Tery_2152 (KEGG: ava:Ava_2200 hypothetical protein); Tery_2289 (KEGG: ava:Ava_1245 hypothetical protein); Tery_3762 (Conserved hypothetical protein)
Mixed, incl. Sulfate reduction, and Rad50/SbcC-type AAA domain: Tery_1931 (Conserved hypothetical protein); Tery_1932 (PFAM: phosphoadenosine phosphosulfate reductase); Tery_1942 (PFAM: helicase-like type III restriction enzyme, res subunit DEAD/DEAH); Tery_2148 (Conserved hypothetical protein); Tery_3762 (Conserved hypothetical protein)
RNA polymerase, and Transcription termination: nusG (Transcription antitermination protein nusG); rpoC2 (DNA-directed RNA polymerase, beta'' subunit); rpoC1 (DNA-directed RNA polymerase, gamma subunit); rpoB (DNA-directed RNA polymerase, beta subunit); nusA (NusA antitermination factor)
Mixed, incl. Protein-containing complex assembly, and Carotenoid metabolic process: Tery_0014 (KEGG: ava:Ava_4269 hypothetical protein); Tery_0104 (PFAM: Vitamin K epoxide reductase); Tery_0164 (PFAM: photosystem II oxygen evolving complex protein PsbP); Tery_0170 (KEGG: ava:Ava_4650 hypothetical protein); Tery_0174 (PFAM: GUN4-like); Tery_0494 (PFAM: FAD dependent oxidoreductase); Tery_0912 (PFAM: protein of unknown function DUF1350); Tery_0953 (KEGG: ava:Ava_1879 hypothetical protein); Tery_1001 (KEGG: ana:alr2749 hypothetical protein); thf1 (Conserved hypothetical protein); Tery_1641 (PFAM: Tic22-like); psb27 (Photosystem II 11 kD protein); Tery_1756 (KEGG: ava:Ava_3374 hypothetical protein); Tery_1757 (KEGG: syf:Synpcc7942_0921 hypothetical protein); Tery_1907 (PFAM: peptidase M48, Ste24p); Tery_1911 (KEGG: ava:Ava_1723 hypothetical protein); Tery_2010 (NnrU); Tery_2182 (PFAM: Abortive infection protein); Tery_2192 (PFAM: FAD dependent oxidoreductase); Tery_2205 (KEGG: ava:Ava_2617 ptuative ATP synthase protein I); Tery_2247 (KEGG: syn:slr1702 hypothetical protein); psb28 (PFAM: photosystem II protein PsbW, class I); petJ (Cytochrome c, class I); Tery_2614 (PFAM: Haloacid dehalogenase-like hydrolase); Tery_3036 (PFAM: GUN4-like); Tery_3156 (Acetyltransferase, GNAT family); Tery_3457 (PFAM: NmrA-like); Tery_3503 (Glycosyl hydrolase, BNR repeat); Tery_3558 (PFAM: protein of unknown function DUF92, transmembrane); Tery_3708 (PFAM: protein of unknown function YGGT); Tery_3886 (KEGG: ava:Ava_2074 hypothetical protein); Tery_3945 (PFAM: GUN4-like); Tery_3954 (Zeta-carotene desaturase); Tery_3955 (PFAM: cyclase/dehydrase); Tery_4010 (PFAM: Squalene/phytoene synthase); Tery_4011 (PFAM: amine oxidase); Tery_4446 (KEGG: ava:Ava_0222 hypothetical protein); Tery_4494 (KEGG: ana:alr4810 hypothetical protein); Tery_4591 (PFAM: PAP fibrillin); Tery_4618 (PFAM: cytochrome c, class I); Tery_4620 (KEGG: ana:all5037 hypothetical protein); Tery_4640 (PFAM: protein of unknown function DUF1230); Tery_4691 (KEGG: ava:Ava_0531 hypothetical protein); Tery_4709 (KEGG: ana:alr3414 hypothetical protein); Tery_4728 (PFAM: protein of unknown function DUF1092); Tery_4976 (PFAM: amine oxidase FAD dependent oxidoreductase)
Mixed, incl. Carotenoid metabolic process, and Photosystem II assembly: Tery_0014 (KEGG: ava:Ava_4269 hypothetical protein); Tery_0104 (PFAM: Vitamin K epoxide reductase); Tery_0164 (PFAM: photosystem II oxygen evolving complex protein PsbP); Tery_0170 (KEGG: ava:Ava_4650 hypothetical protein); Tery_0174 (PFAM: GUN4-like); Tery_0494 (PFAM: FAD dependent oxidoreductase); Tery_0912 (PFAM: protein of unknown function DUF1350); Tery_0953 (KEGG: ava:Ava_1879 hypothetical protein); Tery_1001 (KEGG: ana:alr2749 hypothetical protein); thf1 (Conserved hypothetical protein); psb27 (Photosystem II 11 kD protein); Tery_1756 (KEGG: ava:Ava_3374 hypothetical protein); Tery_1757 (KEGG: syf:Synpcc7942_0921 hypothetical protein); Tery_1911 (KEGG: ava:Ava_1723 hypothetical protein); Tery_2010 (NnrU); Tery_2182 (PFAM: Abortive infection protein); Tery_2192 (PFAM: FAD dependent oxidoreductase); Tery_2247 (KEGG: syn:slr1702 hypothetical protein); psb28 (PFAM: photosystem II protein PsbW, class I); petJ (Cytochrome c, class I); Tery_3036 (PFAM: GUN4-like); Tery_3503 (Glycosyl hydrolase, BNR repeat); Tery_3558 (PFAM: protein of unknown function DUF92, transmembrane); Tery_3708 (PFAM: protein of unknown function YGGT); Tery_3886 (KEGG: ava:Ava_2074 hypothetical protein); Tery_3945 (PFAM: GUN4-like); Tery_3954 (Zeta-carotene desaturase); Tery_3955 (PFAM: cyclase/dehydrase); Tery_4010 (PFAM: Squalene/phytoene synthase); Tery_4011 (PFAM: amine oxidase); Tery_4446 (KEGG: ava:Ava_0222 hypothetical protein); Tery_4494 (KEGG: ana:alr4810 hypothetical protein); Tery_4591 (PFAM: PAP fibrillin); Tery_4618 (PFAM: cytochrome c, class I); Tery_4620 (KEGG: ana:all5037 hypothetical protein); Tery_4640 (PFAM: protein of unknown function DUF1230); Tery_4709 (KEGG: ana:alr3414 hypothetical protein); Tery_4728 (PFAM: protein of unknown function DUF1092); Tery_4976 (PFAM: amine oxidase FAD dependent oxidoreductase)
Mixed, incl. Photosystem II assembly, and GUN4-like: Tery_0014 (KEGG: ava:Ava_4269 hypothetical protein); Tery_0104 (PFAM: Vitamin K epoxide reductase); Tery_0164 (PFAM: photosystem II oxygen evolving complex protein PsbP); Tery_0170 (KEGG: ava:Ava_4650 hypothetical protein); Tery_0174 (PFAM: GUN4-like); Tery_0912 (PFAM: protein of unknown function DUF1350); Tery_0953 (KEGG: ava:Ava_1879 hypothetical protein); Tery_1001 (KEGG: ana:alr2749 hypothetical protein); thf1 (Conserved hypothetical protein); psb27 (Photosystem II 11 kD protein); Tery_1756 (KEGG: ava:Ava_3374 hypothetical protein); Tery_1757 (KEGG: syf:Synpcc7942_0921 hypothetical protein); Tery_1911 (KEGG: ava:Ava_1723 hypothetical protein); Tery_2010 (NnrU); Tery_2182 (PFAM: Abortive infection protein); Tery_2247 (KEGG: syn:slr1702 hypothetical protein); psb28 (PFAM: photosystem II protein PsbW, class I); petJ (Cytochrome c, class I); Tery_3036 (PFAM: GUN4-like); Tery_3503 (Glycosyl hydrolase, BNR repeat); Tery_3558 (PFAM: protein of unknown function DUF92, transmembrane); Tery_3708 (PFAM: protein of unknown function YGGT); Tery_3886 (KEGG: ava:Ava_2074 hypothetical protein); Tery_3945 (PFAM: GUN4-like); Tery_3955 (PFAM: cyclase/dehydrase); Tery_4446 (KEGG: ava:Ava_0222 hypothetical protein); Tery_4494 (KEGG: ana:alr4810 hypothetical protein); Tery_4591 (PFAM: PAP fibrillin); Tery_4618 (PFAM: cytochrome c, class I); Tery_4620 (KEGG: ana:all5037 hypothetical protein); Tery_4640 (PFAM: protein of unknown function DUF1230); Tery_4709 (KEGG: ana:alr3414 hypothetical protein); Tery_4728 (PFAM: protein of unknown function DUF1092)
Mixed, incl. Photosystem II assembly, and GUN4-like: Tery_0104 (PFAM: Vitamin K epoxide reductase); Tery_0164 (PFAM: photosystem II oxygen evolving complex protein PsbP); Tery_0170 (KEGG: ava:Ava_4650 hypothetical protein); Tery_0174 (PFAM: GUN4-like); Tery_0912 (PFAM: protein of unknown function DUF1350); Tery_0953 (KEGG: ava:Ava_1879 hypothetical protein); Tery_1001 (KEGG: ana:alr2749 hypothetical protein); thf1 (Conserved hypothetical protein); psb27 (Photosystem II 11 kD protein); Tery_1756 (KEGG: ava:Ava_3374 hypothetical protein); Tery_1757 (KEGG: syf:Synpcc7942_0921 hypothetical protein); Tery_1911 (KEGG: ava:Ava_1723 hypothetical protein); Tery_2010 (NnrU); Tery_2247 (KEGG: syn:slr1702 hypothetical protein); psb28 (PFAM: photosystem II protein PsbW, class I); Tery_3036 (PFAM: GUN4-like); Tery_3503 (Glycosyl hydrolase, BNR repeat); Tery_3558 (PFAM: protein of unknown function DUF92, transmembrane); Tery_3708 (PFAM: protein of unknown function YGGT); Tery_3886 (KEGG: ava:Ava_2074 hypothetical protein); Tery_3945 (PFAM: GUN4-like); Tery_3955 (PFAM: cyclase/dehydrase); Tery_4494 (KEGG: ana:alr4810 hypothetical protein); Tery_4591 (PFAM: PAP fibrillin); Tery_4640 (PFAM: protein of unknown function DUF1230); Tery_4709 (KEGG: ana:alr3414 hypothetical protein); Tery_4728 (PFAM: protein of unknown function DUF1092)
Mixed, incl. Photosystem II assembly, and Photosystem II oxygen evolving complex: Tery_0104 (PFAM: Vitamin K epoxide reductase); Tery_0164 (PFAM: photosystem II oxygen evolving complex protein PsbP); Tery_0170 (KEGG: ava:Ava_4650 hypothetical protein); Tery_0912 (PFAM: protein of unknown function DUF1350); Tery_0953 (KEGG: ava:Ava_1879 hypothetical protein); Tery_1001 (KEGG: ana:alr2749 hypothetical protein); thf1 (Conserved hypothetical protein); psb27 (Photosystem II 11 kD protein); Tery_1911 (KEGG: ava:Ava_1723 hypothetical protein); Tery_2010 (NnrU); Tery_2247 (KEGG: syn:slr1702 hypothetical protein); psb28 (PFAM: photosystem II protein PsbW, class I); Tery_3503 (Glycosyl hydrolase, BNR repeat); Tery_3558 (PFAM: protein of unknown function DUF92, transmembrane); Tery_3708 (PFAM: protein of unknown function YGGT); Tery_3886 (KEGG: ava:Ava_2074 hypothetical protein); Tery_3955 (PFAM: cyclase/dehydrase); Tery_4494 (KEGG: ana:alr4810 hypothetical protein); Tery_4591 (PFAM: PAP fibrillin); Tery_4709 (KEGG: ana:alr3414 hypothetical protein); Tery_4728 (PFAM: protein of unknown function DUF1092)
Mixed, incl. Photosystem II assembly, and Photosystem II oxygen evolving complex: Tery_0164 (PFAM: photosystem II oxygen evolving complex protein PsbP); Tery_0170 (KEGG: ava:Ava_4650 hypothetical protein); Tery_0912 (PFAM: protein of unknown function DUF1350); Tery_0953 (KEGG: ava:Ava_1879 hypothetical protein); Tery_1001 (KEGG: ana:alr2749 hypothetical protein); thf1 (Conserved hypothetical protein); psb27 (Photosystem II 11 kD protein); Tery_1911 (KEGG: ava:Ava_1723 hypothetical protein); Tery_2010 (NnrU); Tery_2247 (KEGG: syn:slr1702 hypothetical protein); psb28 (PFAM: photosystem II protein PsbW, class I); Tery_3503 (Glycosyl hydrolase, BNR repeat); Tery_4494 (KEGG: ana:alr4810 hypothetical protein); Tery_4591 (PFAM: PAP fibrillin); Tery_4709 (KEGG: ana:alr3414 hypothetical protein); Tery_4728 (PFAM: protein of unknown function DUF1092)
Mixed, incl. Photosystem II assembly, and Tab2-like: Tery_0170 (KEGG: ava:Ava_4650 hypothetical protein); Tery_0953 (KEGG: ava:Ava_1879 hypothetical protein); thf1 (Conserved hypothetical protein); Tery_3503 (Glycosyl hydrolase, BNR repeat); Tery_4709 (KEGG: ana:alr3414 hypothetical protein); Tery_4728 (PFAM: protein of unknown function DUF1092)
Mixed, incl. Photosystem II oxygen evolving complex, and NnrU domain: Tery_0164 (PFAM: photosystem II oxygen evolving complex protein PsbP); Tery_0912 (PFAM: protein of unknown function DUF1350); Tery_1001 (KEGG: ana:alr2749 hypothetical protein); psb27 (Photosystem II 11 kD protein); Tery_1911 (KEGG: ava:Ava_1723 hypothetical protein); Tery_2010 (NnrU); psb28 (PFAM: photosystem II protein PsbW, class I)
Mixed, incl. GUN4-like: Tery_1756 (KEGG: ava:Ava_3374 hypothetical protein); Tery_1757 (KEGG: syf:Synpcc7942_0921 hypothetical protein); Tery_3036 (PFAM: GUN4-like); Tery_3945 (PFAM: GUN4-like); Tery_4640 (PFAM: protein of unknown function DUF1230)
Carotenoid biosynthetic process: Tery_0494 (PFAM: FAD dependent oxidoreductase); Tery_2192 (PFAM: FAD dependent oxidoreductase); Tery_3954 (Zeta-carotene desaturase); Tery_4010 (PFAM: Squalene/phytoene synthase); Tery_4011 (PFAM: amine oxidase)
Mixed, incl. Acetyltransferase (GNAT) domain, and NADH dehydrogenase complex assembly: Tery_1641 (PFAM: Tic22-like); Tery_1907 (PFAM: peptidase M48, Ste24p); Tery_2205 (KEGG: ava:Ava_2617 ptuative ATP synthase protein I); Tery_2614 (PFAM: Haloacid dehalogenase-like hydrolase); Tery_3156 (Acetyltransferase, GNAT family); Tery_3457 (PFAM: NmrA-like); Tery_4691 (KEGG: ava:Ava_0531 hypothetical protein)
Mixed, incl. Quinone binding, and Protein-containing complex organization: Tery_0041 (KEGG: ana:alr3811 hypothetical protein); Tery_0197 (KEGG: ava:Ava_3793 hypothetical protein); Tery_0372 (KEGG: ava:Ava_3184 S-layer region-like); Tery_0479 (KEGG: ana:all4333 hypothetical protein); Tery_0611 (KEGG: ana:all5169 hypothetical protein); Tery_0658 (KEGG: ava:Ava_0237 hypothetical protein); Tery_1164 (KEGG: ana:asr0654 hypothetical protein); Tery_1550 (PFAM: PRC-barrel); Tery_1556 (KEGG: ava:Ava_3065 hypothetical protein); Tery_1800 (KEGG: ava:Ava_0386 hypothetical protein); Tery_1808 (KEGG: ava:Ava_4956 hypothetical protein); Tery_2238 (KEGG: ava:Ava_1671 hypothetical protein); Tery_2303 (PFAM: protein of unknown function UPF0153); Tery_2431 (KEGG: ana:asr2994 hypothetical protein); Tery_2452 (PFAM: isochorismatase hydrolase); Tery_2495 (PFAM: protein of unknown function DUF6, transmembrane); ndhM (NADH dehydrogenase I subunit M); Tery_2896 (KEGG: ana:asl2557 hypothetical protein); Tery_2924 (KEGG: ana:alr0786 hypothetical protein); ndhN (NADH dehydrogenase I subunit N); Tery_3014 (PFAM: 4Fe-4S ferredoxin, iron-sulfur binding); Tery_3052 (KEGG: ana:alr4016 hypothetical protein); Tery_3354 (KEGG: ava:Ava_4913 hypothetical protein); Tery_3387 (KEGG: ava:Ava_1052 hypothetical protein); Tery_3451 (Ribosomal protein PSRP-3/Ycf65); Tery_3800 (PFAM: protein of unknown function DUF565); Tery_3907 (PFAM: protein of unknown function DUF751); Tery_3914 (KEGG: ava:Ava_1721 hypothetical protein); Tery_4057 (KEGG: ana:alr3811 hypothetical protein); Tery_4093 (KEGG: pmm:PMM1447 hypothetical protein); Tery_4152 (PFAM: glutaredoxin 2); Tery_4176 (KEGG: ana:all0216 hypothetical protein); Tery_4301 (KEGG: ava:Ava_0555 hypothetical protein); ndhL (Inorganic carbon transport); Tery_4571 (PFAM: protein of unknown function DUF561)
Mixed, incl. Quinone binding, and Protein of unknown function DUF760: Tery_0041 (KEGG: ana:alr3811 hypothetical protein); Tery_0372 (KEGG: ava:Ava_3184 S-layer region-like); Tery_0479 (KEGG: ana:all4333 hypothetical protein); Tery_0611 (KEGG: ana:all5169 hypothetical protein); Tery_1164 (KEGG: ana:asr0654 hypothetical protein); Tery_1550 (PFAM: PRC-barrel); Tery_1556 (KEGG: ava:Ava_3065 hypothetical protein); Tery_1800 (KEGG: ava:Ava_0386 hypothetical protein); Tery_1808 (KEGG: ava:Ava_4956 hypothetical protein); Tery_2431 (KEGG: ana:asr2994 hypothetical protein); Tery_2452 (PFAM: isochorismatase hydrolase); Tery_2495 (PFAM: protein of unknown function DUF6, transmembrane); ndhM (NADH dehydrogenase I subunit M); Tery_2896 (KEGG: ana:asl2557 hypothetical protein); ndhN (NADH dehydrogenase I subunit N); Tery_3052 (KEGG: ana:alr4016 hypothetical protein); Tery_3354 (KEGG: ava:Ava_4913 hypothetical protein); Tery_3387 (KEGG: ava:Ava_1052 hypothetical protein); Tery_3451 (Ribosomal protein PSRP-3/Ycf65); Tery_3800 (PFAM: protein of unknown function DUF565); Tery_3907 (PFAM: protein of unknown function DUF751); Tery_3914 (KEGG: ava:Ava_1721 hypothetical protein); Tery_4057 (KEGG: ana:alr3811 hypothetical protein); Tery_4152 (PFAM: glutaredoxin 2); Tery_4176 (KEGG: ana:all0216 hypothetical protein); Tery_4301 (KEGG: ava:Ava_0555 hypothetical protein); ndhL (Inorganic carbon transport)
Mixed, incl. Organelle envelope, and Plastoquinone: Tery_0372 (KEGG: ava:Ava_3184 S-layer region-like); Tery_0611 (KEGG: ana:all5169 hypothetical protein); Tery_1164 (KEGG: ana:asr0654 hypothetical protein); Tery_1808 (KEGG: ava:Ava_4956 hypothetical protein); Tery_2431 (KEGG: ana:asr2994 hypothetical protein); Tery_2452 (PFAM: isochorismatase hydrolase); ndhM (NADH dehydrogenase I subunit M); Tery_2896 (KEGG: ana:asl2557 hypothetical protein); ndhN (NADH dehydrogenase I subunit N); Tery_3387 (KEGG: ava:Ava_1052 hypothetical protein); Tery_3451 (Ribosomal protein PSRP-3/Ycf65); Tery_3800 (PFAM: protein of unknown function DUF565); Tery_3914 (KEGG: ava:Ava_1721 hypothetical protein); Tery_4057 (KEGG: ana:alr3811 hypothetical protein); Tery_4152 (PFAM: glutaredoxin 2); Tery_4176 (KEGG: ana:all0216 hypothetical protein); ndhL (Inorganic carbon transport)
Mixed, incl. Organelle envelope, and Plastoquinone: Tery_0372 (KEGG: ava:Ava_3184 S-layer region-like); Tery_0611 (KEGG: ana:all5169 hypothetical protein); Tery_1164 (KEGG: ana:asr0654 hypothetical protein); Tery_1808 (KEGG: ava:Ava_4956 hypothetical protein); Tery_2431 (KEGG: ana:asr2994 hypothetical protein); ndhM (NADH dehydrogenase I subunit M); Tery_2896 (KEGG: ana:asl2557 hypothetical protein); ndhN (NADH dehydrogenase I subunit N); Tery_3800 (PFAM: protein of unknown function DUF565); Tery_4152 (PFAM: glutaredoxin 2); ndhL (Inorganic carbon transport)
Plastoquinone, and Organelle envelope: Tery_1164 (KEGG: ana:asr0654 hypothetical protein); Tery_1808 (KEGG: ava:Ava_4956 hypothetical protein); ndhM (NADH dehydrogenase I subunit M); ndhN (NADH dehydrogenase I subunit N); ndhL (Inorganic carbon transport)
Mixed, incl. Protein of unknown function DUF760, and Protein of unknown function DUF1997: Tery_0041 (KEGG: ana:alr3811 hypothetical protein); Tery_0479 (KEGG: ana:all4333 hypothetical protein); Tery_1800 (KEGG: ava:Ava_0386 hypothetical protein); Tery_3052 (KEGG: ana:alr4016 hypothetical protein); Tery_3354 (KEGG: ava:Ava_4913 hypothetical protein); Tery_4301 (KEGG: ava:Ava_0555 hypothetical protein)
Protein of unknown function DUF3326, and 4Fe-4S binding domain: Tery_2303 (PFAM: protein of unknown function UPF0153); Tery_2924 (KEGG: ana:alr0786 hypothetical protein); Tery_3014 (PFAM: 4Fe-4S ferredoxin, iron-sulfur binding); Tery_4093 (KEGG: pmm:PMM1447 hypothetical protein); Tery_4571 (PFAM: protein of unknown function DUF561)
Photosystem: psbA1 (Photosystem q(b) protein); Tery_0183 (TIGRFAM: photosystem q(b) protein); psaC (4Fe-4S ferredoxin, iron-sulfur binding); ycf4 (Photosystem I assembly Ycf4); psbC (Photosystem II 44 kDa subunit reaction center protein); psaE (Photosystem I reaction centre subunit IV/PsaE); petD (Cytochrome b/b6-like); petB (Cytochrome b/b6-like); psaL (PFAM: photosystem I reaction centre, subunit XI PsaL); Tery_1205 (PFAM: photosystem I reaction centre, subunit VIII); psbD (Photosystem II D2 protein (photosystem q(a) protein)); psbZ (Photosystem II protein PsbZ); psaJ (Photosystem I reaction centre, subunit IX / PsaJ); Tery_1634 (PFAM: photosystem I reaction center protein PsaF, subunit III); Tery_1667 (PFAM: photosystem antenna protein-like); Tery_1765 (KEGG: syf:Synpcc7942_2086 hypothetical protein); petA (Cytochrome f); petG (Cytochrome b6/f complex, subunit 5); ycf12 (Protein of unknown function DUF888); Tery_2483 (PFAM: photosystem antenna protein-like); Tery_2484 (PFAM: photosystem antenna protein-like); Tery_2485 (PFAM: photosystem antenna protein-like photosystem I reaction centre, ); psbV (Cytochrome c, class I); psbV2 (Cytochrome c550 like protein); psbH (Photosystem II phosphoprotein PsbH); psbI (Photosystem II protein PsbI); psbE (Cytochrome b559, alpha subunit); psbF (Cytochrome b559, beta subunit); psbL (Photosystem II protein PsbL); psbJ (Photosystem II protein PsbJ); Tery_3791 (PFAM: photosystem I protein PsaD); psbK (Photosystem II protein PsbK); Tery_3917 (PFAM: photosystem II manganese-stabilizing protein PsbO); psaK (PFAM: photosystem I psaG/psaK protein); psbY (Photosystem II protein PsbY); ycf3 (Tetratricopeptide TPR_2); psbT (Photosystem II protein PsbT); psbB (Photosystem antenna protein-like); psaB (Photosystem I core protein PsaB); psaA (Photosystem I core protein PsaA); psbA3 (Photosystem q(b) protein); psbU (Photosystem II oxygen evolving complex protein PsbU); psaK-2 (PFAM: photosystem I psaG/psaK protein)
